# Butanoate metabolism - Desulfofarcimen acetoxidans
KEGG pathway dae00650
Organism: Desulfofarcimen acetoxidans (Prokaryotes > Bacteria > Clostridia > Desulfofarcimen)
Projected from a reference pathway through KEGG orthologs, so not all of it need apply to this organism.
Class: Metabolism > Carbohydrate metabolism

## Reactions
- Acetyl-CoA <=> Acetoacetyl-CoA. 2 Acetyl-CoA <=> CoA + Acetoacetyl-CoA (R00238, EC 2.3.1.9). Catalysed by acetyl-CoA C-acetyltransferase: Dtox_1701, Dtox_3319.
- Pyruvate => (S)-2-Acetolactate. (S)-2-Acetolactate + CO2 <=> 2 Pyruvate (R00226, EC 2.2.1.6). Catalysed by acetolactate synthase I/II/III large subunit: Dtox_0590, Dtox_0594; acetolactate synthase I/III small subunit: Dtox_0591, Dtox_3745.
- Pyruvate => Acetyl-CoA. 2 Reduced ferredoxin + Acetyl-CoA + CO2 + 2 H+ <=> 2 Oxidized ferredoxin + Pyruvate + CoA (R01196, EC 1.2.7.1). Catalysed by pyruvate-ferredoxin/flavodoxin oxidoreductase: Dtox_0088, Dtox_0096.
- Butanal => Butanoyl-CoA. Butanal + CoA + NAD+ <=> Butanoyl-CoA + NADH + H+ (R01172, EC 1.2.1.10). Catalysed by acetaldehyde dehydrogenase / alcohol dehydrogenase: Dtox_1709.
- Butanoyl-CoA => Crotonoyl-CoA. Butanoyl-CoA + FAD <=> FADH2 + Crotonoyl-CoA (R01175, EC 1.3.8.1). Catalysed by butyryl-CoA dehydrogenase: Dtox_1697.
- Crotonoyl-CoA <=> (S)-3-Hydroxybutanoyl-CoA. (S)-3-Hydroxybutanoyl-CoA <=> Crotonoyl-CoA + H2O (R03026, EC 4.2.1.150). Catalysed by short-chain-enoyl-CoA hydratase: Dtox_1703.
- (S)-3-Hydroxybutanoyl-CoA <=> Acetoacetyl-CoA. (S)-3-Hydroxybutanoyl-CoA + NADP+ <=> Acetoacetyl-CoA + NADPH + H+ (R01976, EC 1.1.1.157). Catalysed by 3-hydroxybutyryl-CoA dehydrogenase: Dtox_1702.
- 2-Hydroxyglutarate <=> 2-Hydroxyglutaryl-CoA. Acetyl-CoA + 2-Hydroxyglutarate <=> Acetate + 2-Hydroxyglutaryl-CoA (R04000, EC 2.8.3.12). Catalysed by glutaconate CoA-transferase, subunit A: Dtox_1906; glutaconate CoA-transferase, subunit B: Dtox_1907.
